Propanoate degradation in Phytopseudomonas straminea

Class: Organic acid metabolism. Proteins placed by automatic annotation (unreviewed entries).

Member: aconitate hydratase (EC 4.2.1.3); 2-methylisocitrate dehydratase (EC 4.2.1.99). Genes: SAMN05216372_105166 (A0A1I1W222)
  citrate = D-threo-isocitrate [RHEA:10336]
  (2S,3R)-3-hydroxybutane-1,2,3-tricarboxylate = 2-methyl-cis-aconitate + H2O [RHEA:17941]
Member: methylisocitrate lyase (EC 4.1.3.30). Genes: prpB (SAMN05216372_10564, A0A1I1VXP6)
  (2S,3R)-3-hydroxybutane-1,2,3-tricarboxylate = pyruvate + succinate [RHEA:16809]
